saponin biosynthesis II in Hypericibacter adhaerens
Subsystem of Hypericibacter-adhaerens (paromita98/RECONSTRUCTION-OF-GENOME-SCALE-METABOLIC-MODEL), a genome-scale metabolic model of Hypericibacter adhaerens. It holds 20 reactions.

reaction | equation | compartment | EC | gene rule | PMID
UDPglucuronate beta-D-glucuronosyltransferase(acceptor-unspecific) | UDPglucuronate + Estrone <-> UDP + Estrone glucuronide | cytosol | 2.4.1.17 | - | -
UDPglucuronate beta-D-glucuronosyltransferase(acceptor-unspecific) | 2 H+ + 2 UDPglucuronate + Bilirubin -> 2 UDP + Bilirubin-bisglucuronoside | cytosol | 2.4.1.17 | - | -
UDPglucuronate beta-D-glucuronosyltransferase(acceptor-unspecific) | UDPglucuronate + Androsterone <-> UDP + Androsterone glucuronide | cytosol | 2.4.1.17 | - | -
17beta-hydroxysteroid UDP-glucuronosyltransferase | UDPglucuronate + Testosterone <-> UDP + Testosterone glucuronide | cytosol | 2.4.1.17 | - | -
rxn02078 | H+ + UDPglucuronate + Tretin M -> UDP + Retinoyl glucuronide | cytosol | 2.4.1.17 | - | -
UDPglucuronate beta-D-glucuronosyltransferase(acceptor-unspecific) | UDPglucuronate + Estradiol <-> UDP + Estradiol-17beta 3-glucuronide | cytosol | 2.4.1.17 | - | -
UDPglucuronate beta-D-glucuronosyltransferase(acceptor-unspecific) | UDPglucuronate + Etiocholan-3alpha-ol-17-one <-> UDP + Etiocholan-3alpha-ol-17-one 3-glucuronide | cytosol | 2.4.1.17 | - | -
UDPglucuronate beta-D-glucuronosyltransferase(acceptor-unspecific) | UDPglucuronate + 2-Methoxyestrone <-> UDP + 2-Methoxyestrone 3-glucuronide | cytosol | 2.4.1.17 | - | -
UDPglucuronate beta-D-glucuronosyltransferase(acceptor-unspecific) | UDPglucuronate + 2-Methoxyestradiol-17beta <-> UDP + 2-Methoxy-estradiol-17beta 3-glucuronide | cytosol | 2.4.1.17 | - | -
UDPglucuronate beta-D-glucuronosyltransferase(acceptor-unspecific) | UDPglucuronate + Estriol <-> UDP + 16-Glucuronide-estriol | cytosol | 2.4.1.17 | - | -
UDP-glucuronate beta-D-glucuronosyltransferase | UDPglucuronate + Trichloroethanol <-> UDP + Urochloralic acid | cytosol | 2.4.1.17 | - | -
rxn11787 | UDPglucuronate + SN-38 <-> UDP + SN-38G | cytosol | 2.4.1.17 | - | -
rxn11789 | UDPglucuronate + Codeine <-> UDP + Codeine-6-glucuronide | cytosol | 2.4.1.17 | - | -
rxn11790 | UDPglucuronate + Morphine <-> UDP + Morphine-3-glucuronide | cytosol | 2.4.1.17 | - | -
rxn11791 | UDPglucuronate + Morphine <-> UDP + Morphine-6-glucuronide | cytosol | 2.4.1.17 | - | -
UDPglucuronate beta-D-glucuronosyltransferase (acceptor-unspecific) | UDPglucuronate + ROH <-> UDP + Glucuronide | cytosol | 2.4.1.17 | - | -
UDP-glucuronate glucuronohydrolase | H2O + UDPglucuronate -> UDP + Glucuronate | cytosol | 2.4.1.17 | - | -
UDP-glucuronate glucuronohydrolase | H2O + UDPglucuronate -> UDP + beta-D-Glucuronic acid | cytosol | 2.4.1.17 | - | -
R09426 | UDPglucuronate + 4-(Methylnitrosamino)-1-(3-pyridyl)-1-butanol <-> UDP + 4-(Methylnitrosamino)-1-(3-pyridyl)-1-butanol glucuronide | cytosol | 2.4.1.17 | - | -
R09427 | H+ + UDPglucuronate + 4-(Methylnitrosamino)-1-(3-pyridyl)-1-butanol <-> UDP + NNAL-N-glucuronide | cytosol | 2.4.1.17 | - | -